Fatty Acid Oxidation (Butanoate) (SMP0373138)

Organism: [Clostridium] innocuum 2959
Category: Metabolite Pathway / Metabolic
Propagated by homology from SMP0001033

Description
Fatty acid oxidation is also known as beta-oxidation. Fatty acids are an important energy source because they are anhydrous and can be reduced. Fatty acids are good sources of energy as they yield more energy than carbohydrates. The fatty acid oxidation pathway degrades fatty acids into acetyl-CoA under anaerobic and aerobic conditions. Enzymes of this pathway can process short and long chain fatty acids. The first step in the pathway is the conversion of acyl-CoA to enoyl-CoA. The pathway continues in a cycle, each turn removing two carbon atoms from the input acyl-CoA to produce acetyl-CoA. Each turn also produces NADH.

Proteins
Acetyl-CoA acetyltransferase

Genes in the diagram
HMPREF1094_04585, HMPREF1094_01078, HMPREF1094_04591, HMPREF1094_04590

Compounds and other labels in the diagram
3-Hydroxybutyryl-CoA; Acetoacetyl-CoA; Acetyl-CoA; Adenosine monophosphate; Adenosine triphosphate; an oxidized electron-transfer flavoprotein ; Butyric acid; Butyryl-CoA; Coenzyme A; Crotonoyl-CoA; Hydrogen Ion; NAD; NADH; Protein; Reduced electron-transfer flavoprotein; Water

Reactions among these elements
1. Acetoacetyl-CoA => Coenzyme A + Acetyl-CoA; catalysed by acetyl-CoA acetyltransferase
2. Acetoacetyl-CoA + Coenzyme A <=> 2 Acetyl-CoA; catalysed by acetyl-CoA acetyltransferase, Acetyl-CoA acetyltransferase
3. Butyryl-CoA + an oxidized electron-transfer flavoprotein  + Hydrogen Ion => Crotonoyl-CoA + Reduced electron-transfer flavoprotein